Non-phosphorylated Entner-Doudoroff pathway in Burkholderia cepacia ATCC 25416

Genome GCF_003546465.1 (Betaproteobacteria); 9 of 11 orthologous groups present.

- Gdh, Glucose 1-dehydrogenase (COG1063; EC 1.1.1.47): DM41_RS10615 (WP_027788394.1, 352 aa), DM41_RS20925 (WP_027792848.1, 336 aa), DM41_RS23090 (WP_027792309.1, 346 aa), DM41_RS24715 (WP_027789501.1, 362 aa), DM41_RS26155 (WP_027789739.1, 398 aa), DM41_RS28385 (WP_027790115.1, 373 aa), DM41_RS28860 (WP_021163717.1, 342 aa), DM41_RS38500 (WP_027791828.1, 354 aa)
- Gld, Glucose 1-dehydrogenase (COG2303; EC 1.1.5.9): DM41_RS06845 (WP_027788884.1, 546 aa), DM41_RS08035 (WP_027788721.1, 561 aa), DM41_RS23870 (WP_027792444.1, 550 aa), DM41_RS26210 (WP_027789749.1, 566 aa), DM41_RS27150 (WP_027789907.1, 555 aa), DM41_RS28365 (WP_027790111.1, 521 aa), DM41_RS32530 (WP_027790818.1, 569 aa), DM41_RS35115 (WP_027791247.1, 551 aa), DM41_RS36145 (WP_021163240.1, 592 aa), DM41_RS38640 (WP_027791851.1, 539 aa)
- Gnl, Gluconolactonase (COG3386; EC 3.1.1.17): DM41_RS28050 (WP_027790069.1, 644 aa), DM41_RS29175 (WP_027790246.1, 299 aa), DM41_RS30310 (WP_027790437.1, 313 aa), DM41_RS31080 (WP_027790562.1, 640 aa)
- GntK, Gluconate kinase (COG3265; EC 2.7.1.12): DM41_RS10725 (WP_027788380.1, 167 aa)
- GntF, Gluconate kinase (COG1070; EC 2.7.1.12): DM41_RS04295 (WP_027789257.1, 493 aa), DM41_RS04400 (WP_027789243.1, 493 aa), DM41_RS21020 (WP_027792865.1, 492 aa), DM41_RS24710 (WP_027789500.1, 515 aa)
- Gad, Gluconate dehydratase (COG4948; EC 4.2.1.39): DM41_RS00175 (WP_118984241.1, 381 aa), DM41_RS04705 (WP_027789196.1, 382 aa), DM41_RS08780 (WP_027788616.1, 465 aa), DM41_RS12225 (WP_027788151.1, 386 aa), DM41_RS13490 (WP_027787984.1, 450 aa), DM41_RS24545 (WP_027792556.1, 378 aa), DM41_RS25880 (WP_027789692.1, 425 aa), DM41_RS27145 (WP_027789906.1, 405 aa), DM41_RS31815 (WP_027790687.1, 386 aa), DM41_RS33485 (WP_027790985.1, 377 aa)
- CutA, Glyceraldehyde dehydrogenase large chain (COG1529; EC 1.2.99.8): DM41_RS14440 (WP_027787844.1, 774 aa), DM41_RS19570 (WP_027792622.1, 753 aa), DM41_RS24845 (WP_027789522.1, 736 aa), DM41_RS37200 (WP_027791603.1, 744 aa), DM41_RS37395 (WP_027791636.1, 958 aa)
- CutC, Glyceraldehyde dehydrogenase small chain (COG2080; EC 1.2.99.8): DM41_RS14435 (WP_021157241.1, 153 aa), DM41_RS19575 (WP_027792623.1, 166 aa), DM41_RS24840 (WP_021162969.1, 153 aa), DM41_RS37195 (WP_021162722.1, 151 aa), DM41_RS37390 (WP_027791635.1, 237 aa)
- GarK, Glycerate 2-kinase (COG1929; EC 2.7.1.165): DM41_RS18740 (WP_027787156.1, 381 aa)
Not found in this genome: CutB (COG1319), GckA (COG2379)
